One subsystem of EMBL GEMs Paracoccus denitrificans PD1222, a genome-scale metabolic model of Paracoccus denitrificans PD1222: 22 reactions and 2 genes.
The model file names no subsystems; reactions are grouped by the subsystem or pathway that their identifiers have in BiGG, VMH, KEGG or MetaCyc, so a group may be only a fragment of its pathway.

reaction | equation | compartment | EC | gene rule | PMID
3 Hydroxyacyl ACPCoA Transacylase | (R)-3-Hydroxydecanoyl-[acyl-carrier protein] + CoA ⇌ Acyl carrier protein + (R)-Hydroxydecanoyl-CoA | cytosol | - | - | -
3 Hydroxyacyl ACPCoA Transacylase | (R)-3-Hydroxydodecanoyl-[acyl-carrier protein] + CoA ⇌ Acyl carrier protein + (R)-3-Hydroxydodecanoyl-CoA | cytosol | - | - | -
3 Hydroxyacyl ACPCoA Transacylase | (R)-3-Hydroxytetradecanoyl-[acyl-carrier protein] + CoA ⇌ Acyl carrier protein + (R)-3-hydroxytetradecanoyl-coa | cytosol | - | - | -
3 Hydroxyacyl ACPCoA Transacylase | (R)-3-Hydroxyoctanoyl-[acyl-carrier protein] + CoA ⇌ Acyl carrier protein + (R)-Hydroxyoctanoyl-CoA | cytosol | - | - | -
PHAPC80 | (R)-Hydroxyoctanoyl-CoA + Medium-chain length Polyhydroxyalkanoate growing. → CoA + C8:0-Medium-chain length Polyhydroxyalkanoate. | cytosol | - | WP_011747297.1 | -
DPHAPC80 | CoA + C8:0-Medium-chain length Polyhydroxyalkanoate. → (R)-Hydroxyoctanoyl-CoA + Medium-chain length Polyhydroxyalkanoate growing. | cytosol | - | - | -
3R  3 Hydroxyacyl CoANADP oxidoreductase | 3-Oxooctanoyl-CoA + H+ + NADPH ⇌ NADP+ + (R)-Hydroxyoctanoyl-CoA | cytosol | 1.1.1.36 | phbB [WP_011748316_1] | -
PHAPC100 | (R)-Hydroxydecanoyl-CoA + Medium-chain length Polyhydroxyalkanoate growing. → CoA + C10:0-Medium-chain length Polyhydroxyalkanoate. | cytosol | - | WP_011747297.1 | -
DPHAPC100 | CoA + C10:0-Medium-chain length Polyhydroxyalkanoate. → (R)-Hydroxydecanoyl-CoA + Medium-chain length Polyhydroxyalkanoate growing. | cytosol | - | - | -
3R  3 Hydroxyacyl CoANADP oxidoreductase | 3-Oxodecanoyl-CoA + H+ + NADPH ⇌ NADP+ + (R)-Hydroxydecanoyl-CoA | cytosol | 1.1.1.36 | phbB [WP_011748316_1] | -
PHAPC120 | (R)-3-Hydroxydodecanoyl-CoA + Medium-chain length Polyhydroxyalkanoate growing. → CoA + C12:0-Medium-chain length Polyhydroxyalkanoate. | cytosol | - | WP_011747297.1 | -
DPHAPC120 | CoA + C12:0-Medium-chain length Polyhydroxyalkanoate. → (R)-3-Hydroxydodecanoyl-CoA + Medium-chain length Polyhydroxyalkanoate growing. | cytosol | - | - | -
R  Hydroxyacyl CoANADP oxidoreductase | 3-Oxododecanoyl-CoA + H+ + NADPH ⇌ NADP+ + (R)-3-Hydroxydodecanoyl-CoA | cytosol | - | phbB [WP_011748316_1] | -
PHAPC121 | (R)-Hydroxydodecanoyl-5-en-CoA + Medium-chain length Polyhydroxyalkanoate growing. → CoA + C12:1-Medium-chain length Polyhydroxyalkanoate. | cytosol | - | WP_011747297.1 | -
DPHAPC121 | CoA + C12:1-Medium-chain length Polyhydroxyalkanoate. → (R)-Hydroxydodecanoyl-5-en-CoA + Medium-chain length Polyhydroxyalkanoate growing. | cytosol | - | - | -
PHAPC140 | (R)-3-hydroxytetradecanoyl-coa + Medium-chain length Polyhydroxyalkanoate growing. → CoA + C14:0-Medium-chain length Polyhydroxyalkanoate. | cytosol | - | WP_011747297.1 | -
DPHAPC140 | CoA + C14:0-Medium-chain length Polyhydroxyalkanoate. → (R)-3-hydroxytetradecanoyl-coa + Medium-chain length Polyhydroxyalkanoate growing. | cytosol | - | - | -
3R  3 Hydroxyacyl CoANADP oxidoreductase | 3-Oxotetradecanoyl-CoA + H+ + NADPH ⇌ NADP+ + (R)-3-hydroxytetradecanoyl-coa | cytosol | 1.1.1.36 | phbB [WP_011748316_1] | -
PHAPC141 | (R)-3-hydroxy-cis-myristol-7-eoyl-CoA + Medium-chain length Polyhydroxyalkanoate growing. → CoA + C14:1-Medium-chain length Polyhydroxyalkanoate. | cytosol | - | WP_011747297.1 | -
DPHAPC141 | CoA + C14:1-Medium-chain length Polyhydroxyalkanoate. → (R)-3-hydroxy-cis-myristol-7-eoyl-CoA + Medium-chain length Polyhydroxyalkanoate growing. | cytosol | - | - | -
PHAPC60 | (R)-Hydroxyhexanoyl-CoA + Medium-chain length Polyhydroxyalkanoate growing. → CoA + C6:0-Medium-chain length Polyhydroxyalkanoate | cytosol | - | WP_011747297.1 | -
DPHAPC60 | CoA + C6:0-Medium-chain length Polyhydroxyalkanoate → (R)-Hydroxyhexanoyl-CoA + Medium-chain length Polyhydroxyalkanoate growing. | cytosol | - | - | -

Genes: WP_011747297.1, phbB

Subsystem: PHAs Metabolism